Starch and sucrose metabolism - Nasonia vitripennis (jewel wasp)
KEGG pathway nvi00500
Organism: Nasonia vitripennis (jewel wasp) (Eukaryotes > Animals > Insects > Hymenoptera)
The steps and any description are KEGG's general ones. This genome's genes are matched to them by orthology.
Class: Metabolism > Carbohydrate metabolism

[Glycogen biosynthesis, glucose-1P => glycogen/starch (module M00854, complete in this genome)]
Step 1: D-Glucose 1-phosphate => UDP-glucose. UTP + D-Glucose 1-phosphate <=> Diphosphate + UDP-glucose (R00289, EC 2.7.7.9). Catalysed by UTP--glucose-1-phosphate uridylyltransferase: UGP (100122586).
Step 2: UDP-glucose => Amylose. UDP-glucose + Amylose <=> UDP + Amylose (R00292, EC 2.4.1.11). Catalysed by glycogen synthase: GlyS (100119226).
Step 3: From the substrate of step 1: D-Glucose 1-phosphate => ADP-glucose. Reaction R00948. No gene is listed for this step.
Step 4: ADP-glucose => Amylose. Reaction R02421. No gene is listed for this step.
Step 5: Amylose <=> Starch (R02110, EC 2.4.1.18). Catalysed by 1,4-alpha-glucan branching enzyme: AGBE (100118463).

[Glycogen degradation, glycogen => glucose-6P (module M00855, complete in this genome)]
Step 1: Starch => D-Glucose 1-phosphate. Starch + Orthophosphate <=> Amylose + D-Glucose 1-phosphate (R02111, EC 2.4.1.1). Catalysed by glycogen phosphorylase: Glyp (100117812); glycogen debranching enzyme: 100117168.
Step 2: D-Glucose 1-phosphate <=> D-Glucose 6-phosphate (R08639, EC 5.4.2.2). Catalysed by phosphoglucomutase: Pgm1 (100124235).

[Further reactions]
  D-Glucose => D-Glucose 6-phosphate. ATP + D-Glucose <=> ADP + D-Glucose 6-phosphate (R00299, EC 2.7.1.1). Catalysed by hexokinase: Hex-A (100121683).
  alpha,alpha-Trehalose => D-Glucose. alpha,alpha-Trehalose + H2O <=> 2 D-Glucose (R00010, EC 3.2.1.28). Catalysed by alpha,alpha-trehalase: 100118133, 100124127.
  D-Glucose 6-phosphate <=> D-Fructose 6-phosphate (R00771, EC 5.3.1.9). Catalysed by glucose-6-phosphate isomerase: Pgi (100115189).
  UDP-glucose + D-Glucose 6-phosphate => alpha,alpha'-Trehalose 6-phosphate. UDP-glucose + alpha-D-Glucose 6-phosphate <=> UDP + alpha,alpha'-Trehalose 6-phosphate (R02737, EC 2.4.1.15). Catalysed by trehalose 6-phosphate synthase/phosphatase: Tps1 (100120006).
  alpha,alpha'-Trehalose 6-phosphate => alpha,alpha-Trehalose. alpha,alpha'-Trehalose 6-phosphate + H2O <=> alpha,alpha-Trehalose + Orthophosphate (R02778, EC 3.1.3.12). Catalysed by trehalose 6-phosphate synthase/phosphatase: Tps1.
  Cellulose => Cellodextrin. Cellulose + H2O <=> Cellulose + Cellodextrin (R11307, EC 3.2.1.4). Catalysed by endoglucanase: 100122849.
  Cellodextrin <=> Cellobiose (R11308, EC 3.2.1.4). Catalysed by endoglucanase: 100122849.
  Starch <=> Dextrin + Maltose (R02112, EC 3.2.1.1). Catalysed by alpha-amylase: 100118139, 100118178, 100122414.
  Maltose => D-Glucose. Maltose + H2O <=> 2 D-Glucose (R00028, EC 3.2.1.20). Catalysed by alpha-glucosidase: Hbg3 (100121079), 100122011, 100122024; lysosomal alpha-glucosidase: 100121715, 100124137.
  Maltodextrin => Maltose. Maltodextrin + H2O <=> Maltose (R11262, EC 3.2.1.1). Catalysed by alpha-amylase: 100118139, 100118178, 100122414.
  Sucrose => D-Glucose + D-Fructose. Sucrose + H2O <=> D-Fructose + D-Glucose (R00801, EC 3.2.1.20). Catalysed by alpha-glucosidase: Hbg3, 100122011, 100122024; lysosomal alpha-glucosidase: 100121715, 100124137.
  D-Fructose => D-Fructose 6-phosphate. ATP + D-Fructose <=> ADP + D-Fructose 6-phosphate (R00760, EC 2.7.1.1). Catalysed by hexokinase: Hex-A.

[Other genes on the map]
  Pgm2a (100117450): phosphoglucomutase-2 [K15779; EC 5.4.2.2, 5.4.2.7]

[Modules complete in this genome]
  Glycogen degradation, glycogen => glucose-6P (M00855)
  Glycogen biosynthesis, glucose-1P => glycogen/starch (M00854)
